L-arabinan degradation in Gracilimonas mengyeensis

Class: Glycan metabolism. Proteins placed by automatic annotation (unreviewed entries).

Other members. Genes: SAMN06265219_101426 (A0A521AXY6)
